Clade-specific metabolism > Brassicaceae > glucosinolate biosynthesis
Populus trichocarpa, MapMan bin assignment (PLAZA 5.0)

Identifier: 30.1.1
Parent bin: Clade-specific metabolism > Brassicaceae
Child terms with annotated genes: Clade-specific metabolism > Brassicaceae > glucosinolate biosynthesis > secondary modifications (6); Clade-specific metabolism > Brassicaceae > glucosinolate biosynthesis > methylthioalkylmalate isomerase heterodimer (3); Clade-specific metabolism > Brassicaceae > glucosinolate biosynthesis > methylthioalkylmalate dehydrogenase (IPMDH) (1); Clade-specific metabolism > Brassicaceae > glucosinolate biosynthesis > gamma-glutamyl peptidase (2)

Clade-specific metabolism > Brassicaceae > glucosinolate biosynthesis > secondary modifications (6):
- LOC18099805 (trans-cinnamate:CoA ligase, peroxisomal)
- LOC18106559 (trans-cinnamate:CoA ligase, peroxisomal-like)
- LOC18106561 (trans-cinnamate:CoA ligase, peroxisomal)
- LOC7458915 (trans-cinnamate:CoA ligase, peroxisomal)
- LOC7479664 (trans-cinnamate:CoA ligase, peroxisomal)
- LOC7487416 (trans-cinnamate:CoA ligase, peroxisomal)

Clade-specific metabolism > Brassicaceae > glucosinolate biosynthesis > methylthioalkylmalate isomerase heterodimer (3):
LOC7475426, LOC7480903, LOC7465501

Clade-specific metabolism > Brassicaceae > glucosinolate biosynthesis > methylthioalkylmalate dehydrogenase (IPMDH) (1):
LOC7470567

Clade-specific metabolism > Brassicaceae > glucosinolate biosynthesis > gamma-glutamyl peptidase (2):
- LOC7454830 (gamma-glutamyl peptidase 5)
- LOC7493370 (gamma-glutamyl peptidase 3)
